Receptor: ADGRL1
Organism: Sus scrofa

Ligands in cell-cell communication lists:
- FLRT1: listed by ConnectomeDB2025; inferred from the human pair; PMID 22405201
- FLRT2: listed by ConnectomeDB2025; inferred from the human pair; PMID 22405201
- FLRT3: listed by ConnectomeDB2025; inferred from the human pair; PMID 22405201, 24273166, 30477585
- NRXN1: listed by ConnectomeDB2025; inferred from the human pair; PMID 22262843
- TAFA2: listed by ConnectomeDB2025; inferred from the human pair; PMID 37944639
- TENM2: listed by ConnectomeDB2025; inferred from the human pair; PMID 21724987, 24273166
- TENM3: listed by ConnectomeDB2025; inferred from the human pair; PMID 30477585
- TENM4: listed by ConnectomeDB2025; inferred from the human pair; PMID 24273166, 30477585